A KEGG organism pathway
Organism: Lactobacillus xylocopicola (Prokaryotes > Bacteria > Bacilli > Lactobacillus)
The steps and any description are KEGG's general ones. This genome's genes are matched to them by orthology.

Reaction sequence 1 (genes listed for only part of it)
Step 1: D-Ribulose 5-phosphate + Formaldehyde => D-arabino-Hex-3-ulose 6-phosphate. Reaction R05338. No gene is listed for this step.
Step 2: D-arabino-Hex-3-ulose 6-phosphate => D-Fructose 6-phosphate. Reaction R05339. No gene is listed for this step.
Step 3: D-Fructose 6-phosphate => D-Fructose 1,6-bisphosphate. ATP + D-Fructose 6-phosphate <=> ADP + D-Fructose 1,6-bisphosphate (R00756, EC 2.7.1.11). Catalysed by 6-phosphofructokinase 1: pfkA (KIM322_07130).
Step 4: D-Fructose 1,6-bisphosphate <=> D-Glyceraldehyde 3-phosphate. D-Fructose 1,6-bisphosphate <=> Glycerone phosphate + D-Glyceraldehyde 3-phosphate (R01068, EC 4.1.2.13). Catalysed by fructose-bisphosphate aldolase, class II: fbaA (KIM322_10330), KIM322_14360.

Further reactions
  Hydroxypyruvate => D-Glycerate. D-Glycerate + NAD+ <=> Hydroxypyruvate + NADH + H+ (R01388, EC 1.1.1.29). Catalysed by glycerate dehydrogenase: serA (KIM322_02930).
  2-Phospho-D-glycerate <=> Phosphoenolpyruvate. 2-Phospho-D-glycerate <=> Phosphoenolpyruvate + H2O (R00658, EC 4.2.1.11). Catalysed by enolase 1/2/3: eno (KIM322_08620).
  Acetate <=> Acetyl phosphate. ATP + Acetate <=> ADP + Acetyl phosphate (R00315, EC 2.7.2.1). Catalysed by acetate kinase: ackB (KIM322_05800).
  Acetyl phosphate <=> Acetyl-CoA. Acetyl-CoA + Orthophosphate <=> CoA + Acetyl phosphate (R00230, EC 2.3.1.8). Catalysed by phosphate acetyltransferase: eutD (KIM322_05380).
  Coenzyme F420-0 => Coenzyme F420-1. Coenzyme F420-0 + GTP + L-Glutamate <=> Coenzyme F420-1 + GDP + Orthophosphate (R09399, EC 6.3.2.31). Catalysed by coenzyme F420-0:L-glutamate ligase / coenzyme F420-1:gamma-L-glutamate ligase: KIM322_02350.
  Coenzyme F420-1 => Coenzyme F420. Coenzyme F420-1 + GTP + L-Glutamate <=> Coenzyme F420 + GDP + Orthophosphate (R09400, EC 6.3.2.34). Catalysed by coenzyme F420-0:L-glutamate ligase / coenzyme F420-1:gamma-L-glutamate ligase: KIM322_02350.
  2-Phospho-D-glycerate <=> 3-Phospho-D-glycerate (R01518, EC 5.4.2.11). Catalysed by 2,3-bisphosphoglycerate-dependent phosphoglycerate mutase: gpmA_1 (KIM322_11110), gpmA_2 (KIM322_13540).

This pathway is Methane metabolism - Lactobacillus xylocopicola.
KEGG pathway lxo00680
Class: Metabolism > Energy metabolism
